L-histidine biosynthesis in Psychrobacillus lasiicapitis

Class: Amino-acid biosynthesis. Proteins placed by automatic annotation (unreviewed entries).

Sub-pathway: L-histidine from 5-phospho-alpha-D-ribose 1-diphosphate
Step 1 of 9: ATP phosphoribosyltransferase (EC 2.4.2.17). Genes: hisG (FG382_16395, A0A544SZM2)
  1-(5-phospho-beta-D-ribosyl)-ATP + diphosphate = 5-phospho-alpha-D-ribose 1-diphosphate + ATP [RHEA:18473]
Step 3 of 9: phosphoribosyl-AMP cyclohydrolase (EC 3.5.4.19); phosphoribosyl-ATP diphosphatase (EC 3.6.1.31). Genes: hisI (FG382_16420, A0A544SZQ9)
  1-(5-phospho-beta-D-ribosyl)-5'-AMP + H2O = 1-(5-phospho-beta-D-ribosyl)-5-[(5-phospho-beta-D-ribosylamino)methylideneamino]imidazole-4-carboxamide [RHEA:20049]
  1-(5-phospho-beta-D-ribosyl)-ATP + H2O = 1-(5-phospho-beta-D-ribosyl)-5'-AMP + diphosphate + H(+) [RHEA:22828]
Step 4 of 9: 1-(5-phosphoribosyl)-5-[(5-phosphoribosylamino)methylideneamino]imidazole-4-carboxamide isomerase (EC 5.3.1.16). Genes: hisA (FG382_16410, A0A544SZP1)
  1-(5-phospho-beta-D-ribosyl)-5-[(5-phospho-beta-D-ribosylamino)methylideneamino]imidazole-4-carboxamide = 5-[(5-phospho-1-deoxy-D-ribulos-1-ylimino)methylamino]-1-(5-phospho-beta-D-ribosyl)imidazole-4-carboxamide [RHEA:15469]
Step 5 of 9: imidazole glycerol-phosphate synthase (EC 4.3.2.10). Genes: hisF (FG382_16415, A0A544SZN2), hisF (FG382_01605, A0A544THK0)
  5-[(5-phospho-1-deoxy-D-ribulos-1-ylimino)methylamino]-1-(5-phospho-beta-D-ribosyl)imidazole-4-carboxamide + L-glutamine = D-erythro-1-(imidazol-4-yl)glycerol 3-phosphate + 5-amino-1-(5-phospho-beta-D-ribosyl)imidazole-4-carboxamide + L-glutamate + H(+) [RHEA:24793]
Step 6 of 9: imidazoleglycerol-phosphate dehydratase (EC 4.2.1.19). Genes: hisB (FG382_16405, A0A544T052)
  D-erythro-1-(imidazol-4-yl)glycerol 3-phosphate = 3-(imidazol-4-yl)-2-oxopropyl phosphate + H2O [RHEA:11040]
Step 7 of 9: histidinol-phosphate transaminase (EC 2.6.1.9). Genes: hisC (FG382_02090, A0A544THP3)
  L-histidinol phosphate + 2-oxoglutarate = 3-(imidazol-4-yl)-2-oxopropyl phosphate + L-glutamate [RHEA:23744]
Step 8 of 9: histidinol-phosphatase (EC 3.1.3.15). Genes: FG382_15415 (A0A544T1K7), hisJ (FG382_10240, A0A544T957)
  L-histidinol phosphate + H2O = L-histidinol + phosphate [RHEA:14465]
Step 9 of 9: histidinol dehydrogenase (EC 1.1.1.23). Genes: hisD (FG382_16400, A0A544SZN0)
  L-histidinol + 2 NAD(+) + H2O = L-histidine + 2 NADH + 3 H(+) [RHEA:20641]

Not placed at a step:
Other members. Genes: hisZ (FG382_16390, A0A544SZQ3)
